# Coenzyme metabolism > tetrahydrofolate metabolism > tetrahydrofolate (THF) interconversions > 5,10-methylene-THF reductase

Organism: Panicum hallii
Source: MapMan bin assignment (PLAZA 5.0)

Genes assigned to this bin (1):
- Pahal.9G036800

Identifier: 7.5.7.4
Parent bin: Coenzyme metabolism > tetrahydrofolate metabolism > tetrahydrofolate (THF) interconversions
